L-serine biosynthesis in Zosterops lateralis melanops

Class: Amino-acid biosynthesis. Proteins placed by automatic annotation (unreviewed entries).

Sub-pathway: L-serine from 3-phospho-D-glycerate
Step 2 of 3: phosphoserine transaminase (EC 2.6.1.52). Genes: ENSZLMG00000007117.1 (A0A8D2PCL9)
  O-phospho-L-serine + 2-oxoglutarate = 3-phosphooxypyruvate + L-glutamate [RHEA:14329]
Step 3 of 3: phosphoserine phosphatase (EC 3.1.3.3). Genes: ENSZLMG00000012926.1 (A0A8D2QUY5)
  O-phospho-D-serine + H2O = D-serine + phosphate [RHEA:24873]
  O-phospho-L-serine + H2O = L-serine + phosphate [RHEA:21208]
